Glycerophospholipid metabolism in Polaribacter gangjinensis

Class: Membrane lipid metabolism. Proteins placed by automatic annotation (unreviewed entries).

Member: glycerol-3-phosphate dehydrogenase [NAD(P)(+)] (EC 1.1.1.94); glycerol-3-phosphate dehydrogenase (NAD(+)) (EC 1.1.1.8). Genes: gpsA (BTO13_06430, A0A2S7WB83)
  sn-glycerol 3-phosphate + NAD(+) = dihydroxyacetone phosphate + NADH + H(+) [RHEA:11092]
  sn-glycerol 3-phosphate + NADP(+) = dihydroxyacetone phosphate + NADPH + H(+) [RHEA:11096]
